α-amyrin biosynthesis

Organism: Solanum pennellii
Source: SpennelliiCyc enzyme list, placed on PMN pathways by enzyme name (computationally predicted pathway/genome database)

Identifier: PWY-5377
Pathway class: Triterpenoid Biosynthesis
Evidence in the reference record: experimental
References: PMID 11247608

Summary (from the reference record of this pathway):
Thousands of nonsteroidal triterpenes have been identified, though functions for specific compounds remain to be determined. The triterpene α-amyrin is synthesized from oxidosqualene by a multifunctional 2,3-oxidosqualene-triterpene cyclase, β-amyrin synthase. This enzyme catalyzes the cyclization, rearrangement and deprotonation of oxidosqualene to simultaneously form the triterpene compounds α-amyrin, β-amyrin, and lupeol[PMID 11247608].

Reactions in order:
1. (3S)-2,3-epoxy-2,3-dihydrosqualene => α-amyrin (EC 5.4.99.40; RXN-8434)
   enzyme: alpha-amyrin synthase, encoded by Sopen12g002450

Genes (1): Sopen12g002450
